Cell cycle organisation > mitosis and meiosis > meiotic recombination > meiotic crossover > FIGL1-FLIP meiotic crossover regulator complex > component FLIP
Schrenkiella parvula, MapMan bin assignment (PLAZA 5.0)

Identifier: 13.3.5.5.5.2
Parent bin: Cell cycle organisation > mitosis and meiosis > meiotic recombination > meiotic crossover > FIGL1-FLIP meiotic crossover regulator complex

Genes assigned to this bin (1):
- Sp1g03490
